Organism: Amborella trichopoda
Source: MapMan bin assignment (PLAZA 5.0)

Auxiliary factor (1):
ATR0068G062

MCM8-9 auxiliary complex (2):
ATR0684G185, ATR1159G085

CDC45-recruitment factor (1):
ATR0078G008

Replicated checkpoint protein (1):
ATR0706G147

GINS fork maintenance complex (5):
ATR0568G146, ATR0481G004, ATR0691G022, ATR0579G085, ATR0210G050

MapMan bin: Cell cycle organisation > DNA replication > initiation
Identifier: 13.2.2
Parent bin: Cell cycle organisation > DNA replication
Child terms with annotated genes: Cell cycle organisation > DNA replication > initiation > auxiliary factor (CDC45) (1); Cell cycle organisation > DNA replication > initiation > MCM8-9 auxiliary complex (2); Cell cycle organisation > DNA replication > initiation > CDC45-recruitment factor (MCM10) (1); Cell cycle organisation > DNA replication > initiation > replicated DNA checkpoint protein (TopBP1) (1); Cell cycle organisation > DNA replication > initiation > GINS DNA replication fork maintenance complex (5)
